Target: Nalf1
Organism: Mus musculus (translated from human by orthology)
Evidence: text mining, prediction, high-throughput screens or automatic expansion of pathway diagrams; not curated as such by hand
Identifier: Q8CCS2
Protein name: NALCN channel auxiliary factor 1

Text-mined or predicted regulation:
- Transcription factors without a cited paper, each regulates transcription of Nalf1: Cebpa, Ctcf, Egr1, Fos, Foxa1, Gata2, Gata3, Hnf4a, Prdm14, Stat1, Tfap2c, Tp53 [PAZAR, DoRothEA confidence D]; Ep300, Setdb1, Trim28 [ENCODE-proximal]; Pdx1 [ReMap, DoRothEA confidence D]; Znf263 [HOCOMOCO, JASPAR, PAZAR, DoRothEA confidence C]